Organism: Glycine max
Source: MapMan bin assignment (MapMan store resource 533)

Genes assigned to this bin (2):
- LOC100813942 (histone acetyltransferase GCN5)
- LOC100791610 (histone acetyltransferase GCN5)

MapMan bin: RNA biosynthesis > RNA polymerase II-dependent transcription > transcription co-activation > SAGA complex > HAT histone acetyltransferase module > component GCN5/ADA4
Identifier: 15.3.4.3.1.1
Parent bin: RNA biosynthesis > RNA polymerase II-dependent transcription > transcription co-activation > SAGA complex > HAT histone acetyltransferase module
